Virion - Hepatitis viruses - Bombus pyrosoma
KEGG pathway bpyo03272
Organism: Bombus pyrosoma (Eukaryotes > Animals > Insects > Hymenoptera)
Projected from a reference pathway through KEGG orthologs, so not all of it need apply to this organism.
Class: Genetic Information Processing > Information processing in viruses

Genes:
  Egfr (122568480): epidermal growth factor receptor isoform X1 [K04361; EC 2.7.10.1]
  dsb (122573928): scavenger receptor class [K13885]
  122576022: CD9 antigen-like isoform X1 [K06508]
  Lamp1 (122572287): lysosome-associated membrane glycoprotein 1 [K06528]
  122570308: venom dipeptidyl peptidase 4-like isoform X1 [K01278; EC 3.4.14.5]
  122573157: venom dipeptidyl peptidase 4 [K01278; EC 3.4.14.5]
  ALiX (122566713): programmed cell death 6-interacting protein [K12200]
  Ist1 (122567678): IST1 homolog [K19476]
  Chmp1 (122567679): charged multivesicular body protein 1b [K12197]
  shrb (122574816): charged multivesicular body protein 4b [K12194]
  122568265: charged multivesicular body protein 7 isoform X1 [K15053]
  Vps4 (122569461): vacuolar protein sorting-associated protein 4 [K12196]
  122567470: uncharacterized protein LOC122567470 isoform X1 [K06497]
  122573655: CD63 antigen-like isoform X1 [K06497]
  122576943: CD63 antigen-like isoform X1 [K06497]
  122576944: CD63 antigen-like isoform X1 [K06497]
  TSG101 (122569167): tumor susceptibility gene 101 protein [K12183]
